L-methionine biosynthesis via de novo pathway in Mycobacterium intermedium

Class: Amino-acid biosynthesis. Proteins placed by automatic annotation (unreviewed entries).

Sub-pathway: L-homocysteine from O-succinyl-L-homoserine
Step 1 of 1. Genes: metZ (BST27_21575, A0A1E3S9A3)
  O-succinyl-L-homoserine + hydrogen sulfide = L-homocysteine + succinate [RHEA:27826]

Sub-pathway: L-homoserine from L-aspartate
Step 1 of 3: aspartate kinase (EC 2.7.2.4). Genes: BST27_26445 (A0A1E3SLG1)
  L-aspartate + ATP = 4-phospho-L-aspartate + ADP [RHEA:23776]
Step 2 of 3: aspartate-semialdehyde dehydrogenase (EC 1.2.1.11). Genes: asd (BST27_26450, A0A1E3SJT0)
  L-aspartate 4-semialdehyde + phosphate + NADP(+) = 4-phospho-L-aspartate + NADPH + H(+) [RHEA:24284]
Step 3 of 3: homoserine dehydrogenase (EC 1.1.1.3). Genes: BST27_09400 (A0A1E3SGQ7)
  L-homoserine + NAD(+) = L-aspartate 4-semialdehyde + NADH + H(+) [RHEA:15757]
  L-homoserine + NADP(+) = L-aspartate 4-semialdehyde + NADPH + H(+) [RHEA:15761]

Sub-pathway: L-methionine from L-homocysteine (MetH route)
Step 1 of 1: methionine synthase (EC 2.1.1.13). Genes: BST27_28725 (A0A1E3S5M2)
  (6S)-5-methyl-5,6,7,8-tetrahydrofolate + L-homocysteine = (6S)-5,6,7,8-tetrahydrofolate + L-methionine [RHEA:11172]

Sub-pathway: O-acetyl-L-homoserine from L-homoserine
Step 1 of 1: homoserine O-acetyltransferase (EC 2.3.1.31). Genes: metXA (BST27_20525, A0A1X0F9V3)
  L-homoserine + acetyl-CoA = O-acetyl-L-homoserine + CoA [RHEA:13701]
